# D-Amino acid metabolism - Gottfriedia acidiceleris
KEGG pathway gaj00470
Organism: Gottfriedia acidiceleris (Prokaryotes > Bacteria > Bacilli > Gottfriedia)
Derived from the reference map by orthology, which does not show that the pathway is active here.
Class: Metabolism > Metabolism of other amino acids

## Reactions
D-Ornithine <=> 5-Amino-2-oxopentanoic acid. D-Ornithine + 2-Oxo acid <=> 5-Amino-2-oxopentanoic acid + D-Amino acid (R02459, EC 2.6.1.21). Catalysed by D-alanine transaminase: dat (MY490_04855).
D-Arginine <=> 5-Guanidino-2-oxopentanoate. D-Arginine + 2-Oxo acid <=> 5-Guanidino-2-oxopentanoate + D-Amino acid (R02924, EC 2.6.1.21). Catalysed by D-alanine transaminase: dat.
L-Arginine <=> D-Arginine (R00567, EC 5.1.1.10). Catalysed by amino-acid racemase: MY490_07060.
L-Alanine <=> D-Alanine (R00401, EC 5.1.1.1). Catalysed by alanine racemase: alr (MY490_01270).
D-Alanine <=> Pyruvate. D-Alanine + 2-Oxoglutarate <=> Pyruvate + D-Glutamate (R01148, EC 2.6.1.21). Catalysed by D-alanine transaminase: dat.
D-Alanine => D-Alanyl-D-alanine. ATP + 2 D-Alanine <=> ADP + Orthophosphate + D-Alanyl-D-alanine (R01150, EC 6.3.2.4). Catalysed by D-alanine-D-alanine ligase: MY490_01240.
D-Alanine <=> Pyruvate. D-Amino acid + Pyruvate <=> 2-Oxo acid + D-Alanine (R01344, EC 2.6.1.21). Catalysed by D-alanine transaminase: dat.
D-Alanine => O-D-Alanyl-poly(ribitol phosphate). ATP + D-Alanine + Poly(ribitol phosphate) <=> AMP + Diphosphate + O-D-Alanyl-poly(ribitol phosphate) (R02718, EC 6.1.1.13). Catalysed by D-alanine--poly(phosphoribitol) ligase subunit 1: dltA (MY490_19525); D-alanine--poly(phosphoribitol) ligase subunit 2: dltC (MY490_19535).
L-Glutamine <=> D-Glutamine (R00579, EC 5.1.1.10). Catalysed by amino-acid racemase: MY490_07060.
D-Glutamine => D-Glutamate. D-Glutamine + H2O <=> D-Glutamate + Ammonia (R01579, EC 3.5.1.2). Catalysed by glutaminase: glsA (MY490_03180); phosphoribosylformylglycinamidine synthase subunit PurQ / glutaminase: purQ (MY490_01640).
D-Glutamate => UDP-N-acetylmuramoyl-L-alanyl-D-glutamate. ATP + UDP-N-acetylmuramoyl-L-alanine + D-Glutamate <=> ADP + Orthophosphate + UDP-N-acetylmuramoyl-L-alanyl-D-glutamate (R02783, EC 6.3.2.9). Catalysed by UDP-N-acetylmuramoylalanine--D-glutamate ligase: murD (MY490_15150).
N-Acetyl-D-glutamate <=> N-Acetyl-L-glutamate (R13097, EC 5.1.1.25). Catalysed by L-Ala-D/L-Glu epimerase / N-acetyl-D-glutamate racemase: MY490_16445.
L-Glutamate <=> D-Glutamate (R00260, EC 5.1.1.3). Catalysed by glutamate racemase: racE (MY490_04995), murI (MY490_14835).
L-Serine <=> D-Serine (R00589, EC 5.1.1.10). Catalysed by amino-acid racemase: MY490_07060.
D-Serine <=> Pyruvate. D-Serine <=> Pyruvate + Ammonia (R00221, EC 4.3.1.18). Catalysed by D-serine dehydratase: MY490_18780.
L-Ornithine <=> D-Ornithine (R00672, EC 5.1.1.10). Catalysed by amino-acid racemase: MY490_07060.
D-Phenylalanine <=> Phenylpyruvate. D-Phenylalanine + 2-Oxoglutarate <=> Phenylpyruvate + D-Glutamate (R01582, EC 2.6.1.21). Catalysed by D-alanine transaminase: dat.
L-Cysteine <=> D-Cysteine (R00903, EC 5.1.1.10). Catalysed by amino-acid racemase: MY490_07060.
LL-2,6-Diaminoheptanedioate <=> meso-2,6-Diaminoheptanedioate (R02735, EC 5.1.1.7). Catalysed by diaminopimelate epimerase: dapF (MY490_19350).
meso-2,6-Diaminoheptanedioate => L-Lysine. meso-2,6-Diaminoheptanedioate <=> L-Lysine + CO2 (R00451, EC 4.1.1.20). Catalysed by diaminopimelate decarboxylase: lysA (MY490_01210).
L-Lysine <=> D-Lysine (R00460, EC 5.1.1.10). Catalysed by amino-acid racemase: MY490_07060.
D-Lysine => 6-Amino-2-oxohexanoate. D-Lysine + 2-Oxo acid <=> 6-Amino-2-oxohexanoate + D-Amino acid (R02851, EC 2.6.1.21). Catalysed by D-alanine transaminase: dat.
